A KEGG organism pathway
Organism: Panulirus ornatus (ornate spiny lobster) (Eukaryotes > Animals > other Arthropods > Crustaceans)
Projected from a reference pathway through KEGG orthologs, so not all of it need apply to this organism.
Only part of this genome's gene assignments is listed here.

Reactions:
* (Glc)3 (GlcNAc)2 (Man)9 (PP-Dol)1 + Protein asparagine => Dolichyl diphosphate + (Glc)3 (GlcNAc)2 (Man)9 (Asn)1. Protein asparagine + G00008 <=> Dolichyl diphosphate + G00009 (R05976, EC 2.4.99.18). Catalysed by dolichyl-diphosphooligosaccharide---protein glycosyltransferase: Stt3A (139765082), Stt3B (139765799); dolichyl-diphosphooligosaccharide---protein glycosyltransferase subunit 1 (ribophorin I): 139750219; dolichyl-diphosphooligosaccharide---protein glycosyltransferase subunit 2 (ribophorin II): OstDelta (139747276); dolichyl-diphosphooligosaccharide---protein glycosyltransferase subunit DAD1/OST2: Dad1 (139748285); dolichyl-diphosphooligosaccharide---protein glycosyltransferase subunit DDOST/WBP1: Ost48 (139756145); dolichyl-diphosphooligosaccharide---protein glycosyltransferase subunit MAGT1/TUSC3: Ostgamma (139745948); oligosaccharyltransferase complex subunit OSTC: 139761151; dolichyl-diphosphooligosaccharide--protein glycosyltransferase subunit KCP2: 139761624.
* (GlcNAc)2 (Man)9 (Asn)1 => (GlcNAc)2 (Man)8 (Asn)1. H2O + G00011 <=> D-Mannose + G10694 (R06722, EC 3.2.1.209). Catalysed by endoplasmic reticulum Man9GlcNAc2 1,2-alpha-mannosidase: alpha-Man-Ib (139763108).
* (GlcNAc)2 (Man)8 (Asn)1 => (GlcNAc)2 (Man)5 (Asn)1. G10694 + 3 H2O <=> G00012 + 3 D-Mannose (R12479, EC 3.2.1.113). Catalysed by mannosyl-oligosaccharide alpha-1,2-mannosidase: alpha-Man-Ia (139760292).
* (GlcNAc)2 (Man)5 (Asn)1 => (GlcNAc)3 (Man)5 (Asn)1. UDP-N-acetyl-D-glucosamine + G00012 <=> UDP + G00013 (R05983, EC 2.4.1.101). Catalysed by alpha-1,3-mannosyl-glycoprotein beta-1,2-N-acetylglucosaminyltransferase: 139759198.
* (GlcNAc)3 (Man)5 (Asn)1 => (GlcNAc)3 (Man)3 (Asn)1. G00013 + 2 H2O <=> G00014 + 2 alpha-D-Mannose (R05984, EC 3.2.1.114). Catalysed by alpha-mannosidase II: alpha-Man-IIa (139746483).
* (GlcNAc)3 (Man)3 (Asn)1 => (GlcNAc)4 (Man)3 (Asn)1. UDP-N-acetyl-D-glucosamine + G00014 <=> UDP + G00015 (R05985, EC 2.4.1.143). Catalysed by alpha-1,6-mannosyl-glycoprotein beta-1,2-N-acetylglucosaminyltransferase: 139757766.
* (GlcNAc)4 (Man)3 (Asn)1 => Core fucose. GDP-L-fucose + G00015 <=> GDP + Core fucose (R05988, EC 2.4.1.68). Catalysed by glycoprotein 6-alpha-L-fucosyltransferase: FucT6 (139759407).
* (GlcNAc)4 (Man)3 (Xyl)1 (Asn)1 => (GlcNAc)4 (LFuc)1 (Man)3 (Xyl)1 (Asn)1. GDP-L-fucose + G00179 <=> GDP + G13056 (R09318, EC 2.4.1.214). Catalysed by glycoprotein 3-alpha-L-fucosyltransferase: FucTA (139753179).
* (GlcNAc)3 (Man)3 (Asn)1 => (GlcNAc)3 (LFuc)1 (Man)3 (Asn)1. GDP-L-fucose + G00014 <=> GDP + G10770 (R09319, EC 2.4.1.68). Catalysed by glycoprotein 6-alpha-L-fucosyltransferase: FucT6.
* (GlcNAc)3 (LFuc)1 (Man)3 (Asn)1 => (GlcNAc)3 (LFuc)2 (Man)3. GDP-L-fucose + G10770 <=> GDP + G05477 (R11318, EC 2.4.1.214). Catalysed by glycoprotein 3-alpha-L-fucosyltransferase: FucTA.
* UDP-N-acetyl-D-glucosamine + N-Acetyl-D-glucosaminyldiphosphodolichol <=> UDP + N,N'-Chitobiosyldiphosphodolichol (R05970, EC 2.4.1.141). Catalysed by beta-1,4-N-acetylglucosaminyltransferase: Alg13 (139753515); beta-1,4-N-acetylglucosaminyltransferase: Alg14 (139747150).
* GDP-D-mannose + N,N'-Chitobiosyldiphosphodolichol <=> GDP + G00003 (R05972, EC 2.4.1.142). Catalysed by beta-1,4-mannosyltransferase: Alg1 (139757788).
* GDP-D-mannose + G00003 <=> GDP + G00004 (R05973, EC 2.4.1.132). Catalysed by alpha-1,3/alpha-1,6-mannosyltransferase: Alg2 (139751526).
* UDP-N-acetyl-D-glucosamine + G00015 <=> UDP + G00020 (R05987, EC 2.4.1.145). Catalysed by alpha-1,3-mannosylglycoprotein beta-1,4-N-acetylglucosaminyltransferase A/B: 139760136.
* G00005 + GDP-D-mannose <=> G10526 + GDP (R06127, EC 2.4.1.131). Catalysed by alpha-1,2-mannosyltransferase: Alg11 (139752256).
* G10526 + GDP-D-mannose <=> G00006 + GDP (R06128, EC 2.4.1.131). Catalysed by alpha-1,2-mannosyltransferase: Alg11.
* GDP-D-mannose + G00004 <=> GDP + G00005 (R06238, EC 2.4.1.257). Catalysed by alpha-1,3/alpha-1,6-mannosyltransferase: Alg2.
* Dolichyl phosphate D-mannose + G00006 <=> Dolichyl phosphate + G10595 (R06258, EC 2.4.1.258). Catalysed by alpha-1,3-mannosyltransferase: Alg3 (139760383).
* Dolichyl phosphate D-mannose + G10596 <=> Dolichyl phosphate + G10597 (R06260, EC 2.4.1.260). Catalysed by alpha-1,6-mannosyltransferase: Alg12 (139764323).
* Dolichyl phosphate D-mannose + G10597 <=> Dolichyl phosphate + G00007 (R06261, EC 2.4.1.261). Catalysed by alpha-1,2-mannosyltransferase: Alg9 (139754540).

Interactions and regulation (reference wiring, genes placed by orthology):
* Key: -> activation, -| inhibition, => induced expression, =| repressed expression, --- binding, -+- dissociation, ..> indirect effect, -/- lost interaction, ... state change.
* alpha-Man-Ib is linked to alpha-Man-Ia (relation type not given)
* alpha-Man-Ia is linked to 139759198 [MGAT1] (relation type not given)
* 139759198 [MGAT1] is linked to alpha-Man-IIa (relation type not given)
* alpha-Man-IIa is linked to 139757766 [MGAT2] (relation type not given)
* FucTA is linked to 139756082 [HEXA_B]/139758076 [HEXA_B]/139763676 [HEXA_B] (relation type not given)

Other genes on the map:
* 139759144: carbohydrate 4-sulfotransferase 8 [K09672; EC 2.8.2.-]
* 139762045: carbohydrate 4-sulfotransferase 9 [K09673; EC 2.8.2.-]
* 139756082: beta-hexosaminidase subunit beta-like [K12373; EC 3.2.1.52]
* 139758076: chitooligosaccharidolytic beta-N-acetylglucosaminidase-like isoform X1 [K12373; EC 3.2.1.52]
* 139763676: LOW QUALITY PROTEIN: chitooligosaccharidolytic beta-N-acetylglucosaminidase-like [K12373; EC 3.2.1.52]
* 139749760: alpha-1,3-mannosylglycoprotein beta-1,4-N-acetylglucosaminyltransferase C [K13748; EC 2.4.1.201, 2.4.1.145]

This pathway is Various types of N-glycan biosynthesis - Panulirus ornatus (ornate spiny lobster).
KEGG pathway porn00513
Class: Metabolism > Glycan biosynthesis and metabolism

Modules complete in this genome:
* N-glycosylation by oligosaccharyltransferase (M00072)
